Cell cycle organisation > cell cycle control > regulation > MuvB/DREAM regulatory complexes > E2F-DP dimer > component DPa/b
Arabidopsis thaliana, MapMan bin assignment (PLAZA 5.0)

Identifier: 13.1.2.1.4.2
Parent bin: Cell cycle organisation > cell cycle control > regulation > MuvB/DREAM regulatory complexes > E2F-DP dimer

Genes assigned to this bin (2):
- DPA (Transcription factor DP)
- DPB (Transcription factor DP)
